One subsystem of EMBL GEMs Paraburkholderia caryophylli Ballard 720, a genome-scale metabolic model of Paraburkholderia caryophylli Ballard 720: 8 reactions and 6 genes.
The model file names no subsystems; reactions are grouped by the subsystem or pathway that their identifiers have in BiGG, VMH, KEGG or MetaCyc, so a group may be only a fragment of its pathway.

reaction | equation | compartment | EC | gene rule | PMID
4 Hydroxyphenylpyruvateoxygen oxidoreductase | 3-(4-Hydroxyphenyl)pyruvate + O2 => CO2 + Homogentisate | cytosol | 1.13.11.27 | hppD [WP_085228748_1] | -
Homogentisateoxygen 1 2 oxidoreductase  decyclizing | O2 + Homogentisate => H+ + 4 Maleylacetoacetate | cytosol | 1.13.11.5 | hmgA [WP_085230783_1] | -
Maleylacetoacetate isomerase | 4 Maleylacetoacetate => 4 Fumarylacetoacetate | cytosol | 5.2.1.2 | maiA [WP_085230781_1] | -
Fumarylacetoacetase | H2O + 4 Fumarylacetoacetate => Acetoacetate + Fumarate + H+ | cytosol | 3.7.1.2 | fahA [WP_085230782_1] | -
4 carboxy 2 hydroxymuconate 6 semialdehyde dehydrogenase | H2O + NAD+ + 2-Hydroxy-5-carboxymethylmuconate-Semialdehyde => 2 H+ + NADH + 5-Carboxymethyl-2-hydroxymuconate | cytosol | 1.2.1.60 | - | -
5 carboxymethyl 2 hydroxymuconate delta isomerase | 5-Carboxymethyl-2-hydroxymuconate => 5-Carboxy-2-oxohept-3-enedioate | cytosol | 5.3.3.10 | - | -
2-hydroxyhepta-2,4-diene-1,7-dioate isomerase | 2-Hydroxyhepta-2-4-dienedioate <=> 2-Oxohept-3-ene-1,7-dioate | cytosol | - | U0034_RS12070 [WP_085227842_1] or U0034_RS00800 [WP_085230507_1] | -
2-oxo-hept-3-ene-1,7-dioate hydratase | H2O + 2-Oxohept-3-ene-1,7-dioate => 2,4-Dihydroxyhept-2-enedioate | cytosol | 4.2.1.- | - | -

Subsystem: Tyrosine metabolism